# Protein modification > phosphorylation > TKL protein kinase superfamily > LRR-VIII protein kinase families

Organism: Allium sativum
Source: MapMan bin assignment (PLAZA 5.0)

Protein modification > phosphorylation > TKL protein kinase superfamily > LRR-VIII protein kinase families > protein kinase (LRR-VIII-1) (10):
Asa0G05573, Asa1G03306, Asa1G03309, Asa2G00875, Asa2G03423, Asa3G00146, Asa6G03654, Asa7G06219, Asa7G06220, Asa7G06221

Protein modification > phosphorylation > TKL protein kinase superfamily > LRR-VIII protein kinase families > protein kinase (LRR-VIII-2) (12):
Asa0G02357, Asa0G02563, Asa0G02564, Asa0G03358, Asa2G02615, Asa3G04261, Asa5G02639, Asa6G03963, Asa6G06069, Asa6G06122, Asa7G00412, Asa8G01832

Identifier: 18.4.1.8
Parent bin: Protein modification > phosphorylation > TKL protein kinase superfamily
Child terms with annotated genes: Protein modification > phosphorylation > TKL protein kinase superfamily > LRR-VIII protein kinase families > protein kinase (LRR-VIII-1) (10); Protein modification > phosphorylation > TKL protein kinase superfamily > LRR-VIII protein kinase families > protein kinase (LRR-VIII-2) (12)
